Lipoprotein biosynthesis (N-acyl transfer) in Falsihalocynthiibacter arcticus

Class: Protein modification. Proteins placed by automatic annotation (unreviewed entries).

Member: apolipoprotein N-acyltransferase (EC 2.3.1.269). Genes: lnt (RC74_02810, A0A126UXH2)
  N-terminal S-1,2-diacyl-sn-glyceryl-L-cysteinyl-[lipoprotein] + a glycerophospholipid = N-acyl-S-1,2-diacyl-sn-glyceryl-L-cysteinyl-[lipoprotein] + a 2-acyl-sn-glycero-3-phospholipid + H(+) [RHEA:48228]
